One subsystem of Gut microbiome atlas model msp_0505, a genome-scale metabolic model of unclassified Oscillibacter (metagenomic species pangenome msp_0505): 4 reactions.
The model file names no subsystems; reactions are grouped by the subsystem or pathway that their identifiers have in BiGG, VMH, KEGG or MetaCyc, so a group may be only a fragment of its pathway.

1. 4-Nitrophenyl phosphate phosphohydrolase, EC 3.1.3.1, 3.1.3.2, 3.1.3.41
   H2O + 4-Nitrophenyl phosphate → Phosphate + H+ + PNP  (cytosol)

2. NADPH:p-benzoquinone oxidoreductase, EC 1.6.5.6, 1.6.5.2
   NADPH + H+ + Chinone → NADP + Quinol  (cytosol)

3. Acylamide aminohydrolase, EC 3.5.1.4
   H2O + Benzamide → NH3 + Benzoate  (cytosol)

4. Nitrile aminohydrolase, EC 3.5.5.1
   2 H2O + Cyanobenzene ⇌ NH3 + Benzoate  (cytosol)

Subsystem: Aminobenzoate degradation